Chorismate biosynthesis in Crystallibacter crystallopoietes

Class: Metabolic intermediate biosynthesis. Proteins placed by automatic annotation (unreviewed entries).

Sub-pathway: chorismate from D-erythrose 4-phosphate and phosphoenolpyruvate
Step 1 of 7: 3-deoxy-7-phosphoheptulonate synthase (EC 2.5.1.54). Genes: SAMN04489742_2988 (A0A1H1ELJ7), SAMN04489742_4431 (A0A1H1GZP3)
  D-erythrose 4-phosphate + phosphoenolpyruvate + H2O = 7-phospho-2-dehydro-3-deoxy-D-arabino-heptonate + phosphate [RHEA:14717]
Step 2 of 7: 3-dehydroquinate synthase (EC 4.2.3.4). Genes: aroB (SAMN04489742_4047, A0A1H1GEZ7)
  7-phospho-2-dehydro-3-deoxy-D-arabino-heptonate = 3-dehydroquinate + phosphate [RHEA:21968]
Step 3 of 7: 3-dehydroquinate dehydratase (EC 4.2.1.10). Genes: aroQ (SAMN04489742_2957, A0A1H1EJ56)
  3-dehydroquinate = 3-dehydroshikimate + H2O [RHEA:21096]
Step 4 of 7: shikimate dehydrogenase (NADP(+)) (EC 1.1.1.25); quinate/shikimate dehydrogenase [NAD(P)(+)] (EC 1.1.1.282); quinate/shikimate dehydrogenase (NAD(+)) (EC 1.1.1.24). Genes: aroE (SAMN04489742_1338, A0A1H1BBX9)
  shikimate + NADP(+) = 3-dehydroshikimate + NADPH + H(+) [RHEA:17737]
  shikimate + NAD(+) = 3-dehydroshikimate + NADH + H(+) [RHEA:17741]
  L-quinate + NAD(+) = 3-dehydroquinate + NADH + H(+) [RHEA:22364]
Step 5 of 7: shikimate kinase (EC 2.7.1.71). Genes: aroK (SAMN04489742_4046, A0A1H1GFI8)
  shikimate + ATP = 3-phosphoshikimate + ADP + H(+) [RHEA:13121]
Step 6 of 7: 3-phosphoshikimate 1-carboxyvinyltransferase (EC 2.5.1.19). Genes: aroA (SAMN04489742_3495, A0A1H1FK63)
  3-phosphoshikimate + phosphoenolpyruvate = 5-O-(1-carboxyvinyl)-3-phosphoshikimate + phosphate [RHEA:21256]
Step 7 of 7: chorismate synthase (EC 4.2.3.5). Genes: aroC (SAMN04489742_4045, A0A1H1GF79)
  5-O-(1-carboxyvinyl)-3-phosphoshikimate = chorismate + phosphate [RHEA:21020]
